Aminobenzoate degradation in Mammaliicoccus sciuri
Subsystem of 1296.67 (emmamglass/ProbioticsAndWomensHealth), a genome-scale metabolic model of Mammaliicoccus sciuri. It holds 5 reactions and 9 genes.
The model file names no subsystems; reactions are grouped by the subsystem or pathway that their identifiers have in BiGG, VMH, KEGG or MetaCyc, so a group may be only a fragment of its pathway.
The model names genes by KEGG entries, such as bts:Btus_0507. These are probably homologs, not this organism's own genes.

1. rxn07541, EC 1.7.1.-
   o-Nitrobenzoate + 2 NADPH + 2 H+ <=> o-Hydroxylaminobenzoate + H2O + 2 NADP  (cytosol)
   Genes: ag:BAF56676

2. 4-Nitrophenylphosphatase, EC 3.1.3.1, 3.1.3.2, 3.1.3.41
   4-Nitrophenyl phosphate + H2O <=> PNP + Phosphate  (cytosol)
   Genes: bts:Btus_0507 or sscu:CEP64_09045

3. Acylamide aminohydrolase, EC 3.5.1.4
   Benzamide + H2O => NH3 + Benzoate  (cytosol)
   Genes: vei:Veis_0353 or mvq:MYVA_1393 or lagg:B0E33_10030

4. Benzoyl phosphate phosphohydrolase, EC 3.6.1.7
   Benzoyl phosphate + H2O => Phosphate + H+ + Benzoate  (cytosol)
   Genes: sscu:CEP64_06290

5. vanillin:NAD oxidoreductase, EC 1.2.1.67
   Vanillin + H2O + NAD <=> Vanillate + NADH + 2 H+  (cytosol)
   Genes: phr:C6569_00880 or pstg:E8M01_18255